Organism: Suttonella R2A3, genome GCF_021513215.1 (Gammaproteobacteria); 21 of 21 orthologous groups of one pathway present.

- RpsA, Ribosomal protein S1 (COG0539): L0B52_RS00335 (WP_235064558.1, 556 aa)
- RpsB, Ribosomal protein S2 (COG0052): L0B52_RS00375 (WP_235064566.1, 270 aa)
- RpsC, Ribosomal protein S3 (COG0092): L0B52_RS05200 (WP_235063687.1, 236 aa)
- RpsD, Ribosomal protein S4 or related protein (COG0522): L0B52_RS07850 (WP_235064174.1, 206 aa)
- RpsE, Ribosomal protein S5 (COG0098): L0B52_RS07815 (WP_235064167.1, 171 aa)
- RpsF, Ribosomal protein S6 (COG0360): L0B52_RS04795 (WP_235063613.1, 109 aa)
- RpsG, Ribosomal protein S7 (COG0049): L0B52_RS05250 (WP_235063693.1, 156 aa)
- RpsH, Ribosomal protein S8 (COG0096): L0B52_RS07800 (WP_235064164.1, 129 aa)
- RpsI, Ribosomal protein S9 (COG0103): L0B52_RS09095 (WP_235065486.1, 130 aa)
- RpsJ, Ribosomal protein S10 (COG0051): L0B52_RS05235 (WP_235063690.1, 104 aa)
- RpsK, Ribosomal protein S11 (COG0100): L0B52_RS07845 (WP_235064173.1, 114 aa)
- RpsL, Ribosomal protein S12 (COG0048): L0B52_RS05255 (WP_235063694.1, 124 aa)
- RpsM, Ribosomal protein S13 (COG0099): L0B52_RS07840 (WP_235064172.1, 118 aa)
- RpsN, Ribosomal protein S14 (COG0199): L0B52_RS05165 (WP_235063680.1, 102 aa)
- RpsO, Ribosomal protein S15P/S13E (COG0184): L0B52_RS05945 (WP_235063821.1, 88 aa)
- RpsP, Ribosomal protein S16 (COG0228): L0B52_RS03375 (WP_235065135.1, 84 aa)
- RpsQ, Ribosomal protein S17 (COG0186): L0B52_RS05185 (WP_235063684.1, 87 aa)
- RpsR, Ribosomal protein S18 (COG0238): L0B52_RS04800 (WP_235063614.1, 70 aa)
- RpsS, Ribosomal protein S19 (COG0185): L0B52_RS05210 (WP_235063688.1, 90 aa)
- RpsT, Ribosomal protein S20 (COG0268): L0B52_RS08285 (WP_235064254.1, 87 aa)
- RpsU, Ribosomal protein S21 (COG0828): L0B52_RS08375 (WP_235064272.1, 71 aa)

Pathway or system: Ribosome 30S subunit.
